Organism: Kluyveromyces lactis NRRL Y-1140. Proteins placed by automatic annotation (unreviewed entries).

Member: ribonucleoside-diphosphate reductase (EC 1.17.4.1). Genes: KLLA0_F01188g (Q6CLQ6), KLLA0_C07887g (Q6CU38)
  a 2'-deoxyribonucleoside 5'-diphosphate + [thioredoxin]-disulfide + H2O = a ribonucleoside 5'-diphosphate + [thioredoxin]-dithiol [RHEA:23252]

Pathway: DNA replication (genetic information processing) in Kluyveromyces lactis NRRL Y-1140.
